MapMan bin: Cytoskeleton organisation > microtubular network > microtubule Tubulin heterodimer formation > gamma-Tubulin Ring Complex (gamma-TuRC) > component GCP5
Species: Vaccinium macrocarpon
Database: MapMan bin assignment (PLAZA 5.0)
Identifier: 20.1.2.1.5
Parent bin: Cytoskeleton organisation > microtubular network > microtubule Tubulin heterodimer formation > gamma-Tubulin Ring Complex (gamma-TuRC)

Genes assigned to this bin (1):
- vmacro02786
